# Predicted complex KCTD12-KCTD16-PRR5
Organism: Homo sapiens
Complex Portal accession: CPX-11528

Components:
1. PRR5 (Proline-rich protein 5, UniProt P85299)
2. KCTD16 (BTB/POZ domain-containing protein KCTD16, UniProt Q68DU8)
3. KCTD12 (BTB/POZ domain-containing protein KCTD12, UniProt Q96CX2)

hu.MAP: huMAP3_01791.1
Evidence: machine learning method evidence used in automatic assertion (ECO:0008004)